MapMan bin: Protein modification > lipidation > glycophosphatidylinositol (GPI) anchor addition > GPI pre-assembly > mannosyltransferase-I complex > stabilizing component PIG-X
Species: Carpinus fangiana
Database: MapMan bin assignment (PLAZA 5.0)
Identifier: 18.3.4.1.3.2
Parent bin: Protein modification > lipidation > glycophosphatidylinositol (GPI) anchor addition > GPI pre-assembly > mannosyltransferase-I complex

Genes assigned to this bin (1):
- Cfa012488
